MapMan bin: Cellular respiration > oxidative phosphorylation > cytochrome c
Species: Cucumis sativus
Database: MapMan bin assignment (MapMan store resource 536)
Identifier: 2.4.4
Parent bin: Cellular respiration > oxidative phosphorylation
Child terms with annotated genes: Cellular respiration > oxidative phosphorylation > cytochrome c > cytochrome c protein (1); Cellular respiration > oxidative phosphorylation > cytochrome c > CCM cytochrome c maturation system (system I) (8)

Cellular respiration > oxidative phosphorylation > cytochrome c > cytochrome c protein (1):
csav3_5g011290

Cellular respiration > oxidative phosphorylation > cytochrome c > CCM cytochrome c maturation system (system I) (8):
yp_004849326.1, yp_004849340.1, csav3_1g042700, csav3_ung210090, csav3_3g005910, csav3_3g004790, yp_004849321.1, yp_004849329.1
